MapMan bin: External stimuli response > salinity > SOS (Salt Overly Sensitive) signalling pathway
Species: Galdieria sulphuraria
Database: MapMan bin assignment (Mercator4 X4, Ensembl Plants 39)
Identifier: 26.5.1
Parent bin: External stimuli response > salinity
Child terms with annotated genes: External stimuli response > salinity > SOS (Salt Overly Sensitive) signalling pathway > SOS1 sodium:proton antiporter (2); External stimuli response > salinity > SOS (Salt Overly Sensitive) signalling pathway > SOS4 pyridoxal kinase (1)

External stimuli response > salinity > SOS (Salt Overly Sensitive) signalling pathway > SOS1 sodium:proton antiporter (2):
Gasu_00640 Gasu_55230

External stimuli response > salinity > SOS (Salt Overly Sensitive) signalling pathway > SOS4 pyridoxal kinase (1):
- Gasu_58840 (V-type H+-transporting ATPase subunit a)
